Energy Metabolism in Actinoplanes awajinensis subsp mycoplanecinus NRRL B 16712
Subsystem of EMBL GEMs Actinoplanes awajinensis subsp mycoplanecinus NRRL B 16712, a genome-scale metabolic model of Actinoplanes awajinensis subsp mycoplanecinus NRRL B 16712. It holds 3 reactions and 3 genes.
The model file names no subsystems; reactions are grouped by the subsystem or pathway that their identifiers have in BiGG, VMH, KEGG or MetaCyc, so a group may be only a fragment of its pathway.

reaction | equation | compartment | EC | gene rule | PMID
Flavodoxin : nadp reductase | 2 Flavodoxin reduced + H+ + NADH + 2 NADP+ ⇌ 2 Flavodoxin semi oxidized + NAD+ + 2 NADPH | cytosol | - | WP_067687817.1 and WP_067706009.1 | -
Ferredoxin : nadp reductase | H+ + NADH + 2 NADP+ + Ferredoxin (reduced form 4:2) → NAD+ + 2 NADPH + Ferredoxin (oxidized form 4:2) | cytosol | - | WP_067687817.1 and WP_067706009.1 | -
NADH dehydrogenase | 3 H+ [cytosol] + NADH [cytosol] + Ubiquinone [cytosol] → NAD+ [cytosol] + 2 H+ [extracellular space] + Ubiquinol [cytosol] | several | - | WP_067696302.1 | -

Genes: WP_067687817.1, WP_067706009.1, WP_067696302.1